A KEGG organism pathway
Organism: Robiginitalea insularis IMCC44478
Projected from a reference pathway through KEGG orthologs, so not all of it need apply to this organism.
Only part of this genome's gene assignments is listed here.

## Reactions
  Acetate <=> Acetyl-CoA. ATP + Acetate + CoA <=> AMP + Diphosphate + Acetyl-CoA (R00235, EC 6.2.1.1). Catalysed by acetyl-CoA synthetase: acs (ACT6NV_12235).
  D-Fructose 6-phosphate => D-Fructose 1,6-bisphosphate. ATP + D-Fructose 6-phosphate <=> ADP + D-Fructose 1,6-bisphosphate (R00756, EC 2.7.1.11). Catalysed by 6-phosphofructokinase 1: pfkA (ACT6NV_12460).

Name of this pathway: Methane metabolism - Robiginitalea insularis IMCC44478
KEGG pathway ris00680
Class: Metabolism > Energy metabolism

Methane is metabolized principally by methanotrophs and methanogens in the global carbon cycle. Methanotrophs consume methane as the only source of carbon, while methanogens produce methane as a metabolic byproduct. Methylotrophs, which are microorganisms that can obtain energy for growth by oxidizing one-carbon compounds, such as methanol and methane, are situated between methanotrophs and methanogens. Methanogens can obtain energy for growth by converting a limited number of substrates to methane under anaerobic conditions. Three types of methanogenic pathways are known: CO2 to methane, methanol to methane, and acetate to methane. Methanogens use 2-mercaptoethanesulfonate (CoM; coenzyme M) as the terminal methyl carrier in methanogenesis and have four enzymes for CoM biosynthesis. Coenzyme B-Coenzyme M heterodisulfide reductase (Hdr), requiring for the final reaction steps of methanogenic pathway, is divided into two types: cytoplasmic HdrABC in most methanogens and membrane-bound HdrED in Methanosarcina species. In methanotrophs and methyltrophs methane is oxidized to form formaldehyde, which is at the diverging point for further oxidation to CO2 for energy source and assimilation for biosynthesis. There are three pathways that convert formaldehyde to C2 or C3 compounds: serine pathway, ribulose monophosphate pathway, and xylulose monophosphate pathway. The first two pathways are found in prokaryotes and the third is found in yeast. As a special case of methylotrophs, various amines can be used as carbon sources in trimethylamine metabolism.
